Cofactor and Prosthetic Group Biosynthesis in Streptococcus iniae YSFST01 82
Subsystem of EMBL GEMs Streptococcus iniae YSFST01 82, a genome-scale metabolic model of Streptococcus iniae YSFST01 82. It holds 57 reactions and 46 genes.
The model file names no subsystems; reactions are grouped by the subsystem or pathway that their identifiers have in BiGG, VMH, KEGG or MetaCyc, so a group may be only a fragment of its pathway.

reaction | equation | compartment | EC | gene rule | PMID
4-amino-4-deoxychorismate synthase | Chorismate + L-Glutamine → 4-amino-4-deoxychorismate + L-Glutamate | cytosol | 2.6.1.85 | pabB | -
4-aminobenzoate synthase | 4-amino-4-deoxychorismate → 4-Aminobenzoate + H+ + Pyruvate | cytosol | 4.1.3.38 | pabB or mltG | -
Dihydropteroate synthase | 4-Aminobenzoate + 6-hydroxymethyl-dihydropterin pyrophosphate → Dihydropteroate + Diphosphate | cytosol | 2.5.1.15 | folP | -
Dihydrofolate synthase | ATP + Dihydropteroate + L-Glutamate → ADP + 7,8-Dihydrofolate + H+ + Phosphate | cytosol | 6.3.2.17 | SI82_RS05385 or SI82_RS06460 | -
Dihydrofolate reductase | 7,8-Dihydrofolate + H+ + NADPH ⇌ NADP+ + 5,6,7,8-Tetrahydrofolate | cytosol | 1.5.1.3 | SI82_RS05465 | -
S-adenosylmethione:2-demthylmenaquinole methyltransferase (menaquinone 8) | 2-Demethylmenaquinol 8 + S-Adenosyl-L-methionine → S-Adenosyl-L-homocysteine + H+ + Menaquinol 8 | cytosol | 2.1.1.163 | - | -
Biotin synthase | Dethiobiotin + 2 Sulfur ⇌ Biotin + Hydrogen sulfide | cytosol | 2.8.1.6 | - | -
Glutathione oxidoreductase | Oxidized glutathione + H+ + NADPH ⇌ 2 Reduced glutathione + NADP+ | cytosol | 1.8.1.7 | SI82_RS01125 or gorA | -
GTP cyclohydrolase I | GTP + H2O → 2-Amino-4-hydroxy-6-(erythro-1,2,3-trihydroxypropyl)dihydropteridine triphosphate + Formate + H+ | cytosol | 3.5.4.16 | folE | -
Dihydroneopterin triphosphate pyrophosphatase | 2-Amino-4-hydroxy-6-(erythro-1,2,3-trihydroxypropyl)dihydropteridine triphosphate + H2O → Dihydroneopterin monophosphate + H+ + Diphosphate | cytosol | 3.6.1.67 | SI82_RS03175 | -
Dihydroneopterin monophosphate dephosphorylase | Dihydroneopterin monophosphate + H2O → Dihydroneopterin + Phosphate | cytosol | 3.6.1.- | SI82_RS03175 | -
Dihydroneopterin aldolase reversible | Dihydroneopterin ⇌ 6-hydroxymethyl dihydropterin + Glycolaldehyde | cytosol | 4.1.2.25 | folB or fsa | -
6-hydroxymethyl-dihydropterin pyrophosphokinase | 6-hydroxymethyl dihydropterin + ATP → 6-hydroxymethyl-dihydropterin pyrophosphate + AMP + H+ | cytosol | 2.7.6.3 | folK | -
GTP diphosphokinase | ATP + GTP → AMP + Guanosine 3'-diphosphate 5'-triphosphate + H+ | cytosol | 2.7.6.5 | SI82_RS05220 or SI82_RS01650 | -
Guanosine 3'-diphosphate 5'-triphosphate 3'-diphosphatase | Guanosine 3'-diphosphate 5'-triphosphate + H2O → GTP + Diphosphate | cytosol | 3.1.7.2 | - | -
Isopentenyl-diphosphate D-isomerase | Isopentenyl diphosphate ⇌ Dimethylallyl diphosphate | cytosol | 5.3.3.2 | SI82_RS00745 or fni | -
Dimethylallyltranstransferase | Dimethylallyl diphosphate + Isopentenyl diphosphate → Geranyl diphosphate + Diphosphate | cytosol | 2.5.1.1 | SI82_RS03040 | -
Geranyltranstransferase | Geranyl diphosphate + Isopentenyl diphosphate → Farnesyl diphosphate + Diphosphate | cytosol | 2.5.1.10 | SI82_RS03040 | -
Octaprenyl pyrophosphate synthase | Farnesyl diphosphate + 5 Isopentenyl diphosphate → All-trans-Octaprenyl diphosphate + 5 Diphosphate | cytosol | 2.5.1.90 | - | -
1,4-dihydroxy-2-naphthoate octaprenyltransferase | 1,4-Dihydroxy-2-naphthoate + All-trans-Octaprenyl diphosphate → 2-Demethylmenaquinone 8 + CO2 + H+ + Diphosphate | cytosol | - | WP_080768723.1 | -
Undecaprenyl diphosphate synthase | Farnesyl diphosphate + 8 Isopentenyl diphosphate → 8 Diphosphate + Undecaprenyl diphosphate | cytosol | 2.5.1, 2.5.1.31, 2.5.1. | SI82_RS01725 | -
NAD diphosphatase | H2O + NAD+ → AMP + 2 H+ + NMN | cytosol | 3.6.1.9 | ligA or SI82_RS09950 | -
Nicotinamide-nucleotide adenylyltransferase | ATP + H+ + NMN → NAD+ + Diphosphate | cytosol | 2.7.7.18 | SI82_RS07735 | -
NAD synthase (nh3) | ATP + Deamino-NAD+ + Ammonium → AMP + H+ + NAD+ + Diphosphate | cytosol | 6.3.1.5 | mnmA or nadE | -
Nicotinamidase | H2O + Nicotinamide → Nicotinate + Ammonium | cytosol | 3.5.1.19 | SI82_RS08445 | -
Naphthoate synthase | O-Succinylbenzoyl-CoA → CoA + 1,4-Dihydroxy-2-naphthoate | cytosol | 4.1.3.36 | - | -
Octanoate non-lipoylated apo domain ligase | ATP + H+ + Octanoate (n-C8:0) → AMP + Octanoate (protein bound) + Diphosphate | cytosol | - | SI82_RS04030 | -
Lipoate synthase | [4Fe-4S] iron-sulfur cluster + 2 S-Adenosyl-L-methionine + H+ + NAD+ + Octanoate (protein bound) → [2Fe-2S] iron-sulfur cluster + 2 5'-Deoxyadenosine + 2 Fe2+ + Lipoate (protein bound) + 2 L-Methionine + NADH | cytosol | - | - | -
Biotin synthase | [2Fe-2S] iron-sulfur cluster + S-Adenosyl-L-methionine + Dethiobiotin → [2Fe-1S] desulfurated iron-sulfur cluster + Biotin + 5'-Deoxyadenosine + H+ + L-Methionine | cytosol | - | - | -
ISC [2Fe-2S] regeneration | [2Fe-1S] desulfurated iron-sulfur cluster + IscS with bound sulfur + IscU scaffold protein → 4 H+ + IscS sulfur acceptor protein + IscU with bound [2Fe-2S] cluster | cytosol | - | SI82_RS05235 and sufU | -
ISC Cysteine desulfuration | L-Cysteine + IscS sulfur acceptor protein → L-Alanine + IscS with bound sulfur | cytosol | - | SI82_RS05235 | -
Alanine transaminase | L-Alanine + Pyridoxal 5'-phosphate → Pyridoxamine 5'-phosphate + Pyruvate | cytosol | - | glyA | -
Hypothetical enyme | H2O + Pyridoxamine 5'-phosphate → Phosphate + Pyridoxamine | cytosol | 3.1.3.74 | SI82_RS04075 | -
Pyridoxamine 5'-phosphate oxidase | H2O + O2 + Pyridoxamine 5'-phosphate → Hydrogen peroxide + Ammonium + Pyridoxal 5'-phosphate | cytosol | 1.4.3.5 | - | -
D-alanine transaminase | D-Alanine + Pyridoxal 5'-phosphate → Pyridoxamine 5'-phosphate + Pyruvate | cytosol | - | glyA | -
Pyridoxal 5-phosphate phosphatase | H2O + Pyridoxal 5'-phosphate → Phosphate + Pyridoxal | cytosol | 3.1.3.74 | SI82_RS04075 or SI82_RS03170 or SI82_RS08100 or SI82_RS08235 | -
Pyridoxal kinase | ATP + Pyridoxal → ADP + H+ + Pyridoxal 5'-phosphate | cytosol | 2.7.1.35 | - | -
ISC [2Fe-2S] Synthesis II | FADH2 + 2 Fe2+ + 2 IscS with bound sulfur + IscU with bound [2Fe-2S] cluster → FAD + 6 H+ + 2 IscS sulfur acceptor protein + IscU with two bound [2Fe-2S] clusters | cytosol | - | SI82_RS05235 and sufU | -
ISC [4Fe-4S] Reduction | FADH2 + 2 H+ + IscU with two bound [2Fe-2S] clusters → FAD + IscU with bound [4Fe-4S] cluster | cytosol | - | SI82_RS05235 and sufU | -
ISC [4Fe-4S] Transfer | 4 H+ + IscU with bound [4Fe-4S] cluster → [4Fe-4S] iron-sulfur cluster + IscU scaffold protein | cytosol | - | SI82_RS05235 and sufU | -
5'-deoxyadenosine nuclosidase | 5'-Deoxyadenosine + H2O → 5'-deoxyribose + Adenine | cytosol | - | SI82_RS07095 | -
Pantothenate kinase | ATP + (R)-Pantothenate → D-4'-Phosphopantothenate + ADP + H+ | cytosol | 2.7.1.33 | coaA or udk | -
Phosphopantothenate-cysteine ligase | D-4'-Phosphopantothenate + CTP + L-Cysteine → N-((R)-4-Phosphopantothenoyl)-L-cysteine + CMP + H+ + Diphosphate | cytosol | 6.3.2.5 | coaC or WP_003099530.1 | -
Phosphopantothenoylcysteine decarboxylase | N-((R)-4-Phosphopantothenoyl)-L-cysteine + H+ → CO2 + Pantetheine 4'-phosphate | cytosol | 4.1.1.36 | coaC or WP_003099530.1 | -
Pantetheine-phosphate adenylyltransferase | ATP + H+ + Pantetheine 4'-phosphate → Dephospho-CoA + Diphosphate | cytosol | 2.7.7.3 | coaD | -
Dephospho-CoA kinase | ATP + Dephospho-CoA → ADP + CoA + H+ | cytosol | 2.7.1.24 | WP_003101412.1 | -
Riboflavin kinase | ATP + Riboflavin → ADP + FMN + H+ | cytosol | 2.7.1.26 | SI82_RS04610 | -
FMN adenylyltransferase | ATP + FMN + H+ → FAD + Diphosphate | cytosol | 2.7.7.2 | SI82_RS04610 | -
FMN reductase | FMN + H+ + NADH → Reduced FMN + NAD+ | cytosol | 1.5.1.42 | SI82_RS01150 | -
Thiamine kinase | ATP + Thiamin → ADP + H+ + Thiamin monophosphate | cytosol | 2.7.1.89 | - | -
Thiamine-phosphate kinase | ATP + Thiamin monophosphate → ADP + Thiamine diphosphate | cytosol | 2.7.4.16 | - | -
2-Methyl-4-amino-5-hydroxymethylpyrimidine diphosphatase | 2-Methyl-4-amino-5-hydroxymethylpyrimidine diphosphate + H2O → 4-Amino-2-methyl-5-phosphomethylpyrimidine + H+ + Phosphate | cytosol | - | SI82_RS03170 or yidA | -
Phosphomethylpyrimidine kinase | 4-Amino-2-methyl-5-phosphomethylpyrimidine + ATP → 2-Methyl-4-amino-5-hydroxymethylpyrimidine diphosphate + ADP | cytosol | 2.7.4.7 | SI82_RS02175 | -
4-Hydroxy-L-threonine kinase | 4-Hydroxy-L-threonine + ATP → ADP + H+ + O-Phospho-4-hydroxy-L-threonine | cytosol | 2.7.1 | - | -
4-Hydroxy-L-threonine synthase | H2O + O-Phospho-4-hydroxy-L-threonine → 4-Hydroxy-L-threonine + Phosphate | cytosol | 4.2.3.1 | thrC | -
Pyridoxine 5-phosphate phosphatase | H2O + Pyridoxine 5'-phosphate → Phosphate + Pyridoxine | cytosol | 3.1.3.74 | SI82_RS04075 or SI82_RS08100 | -
Pyridoxine kinase | ATP + Pyridoxine → ADP + H+ + Pyridoxine 5'-phosphate | cytosol | 2.7.1.35 | - | -

Genes: SI82_RS03170, yidA, thrC, SI82_RS07095, pabB, mltG, glyA, SI82_RS05465, SI82_RS05385, SI82_RS06460, WP_080768723.1, folB, fsa, folP, SI82_RS03040, SI82_RS03175, WP_003101412.1, SI82_RS04610, SI82_RS01150, SI82_RS01125, gorA, folE, SI82_RS05220, SI82_RS01650, folK, SI82_RS04075, SI82_RS05235, sufU, SI82_RS00745, fni, ligA, SI82_RS09950, mnmA, nadE, SI82_RS07735, SI82_RS08445, SI82_RS04030, SI82_RS08100, SI82_RS02175, coaA, udk, coaC, WP_003099530.1, coaD, SI82_RS08235, SI82_RS01725